One subsystem of EMBL GEMs Nonlabens dokdonensis DSW 6, a genome-scale metabolic model of Nonlabens dokdonensis DSW 6: 30 reactions and 13 genes.
The model file names no subsystems; reactions are grouped by the subsystem or pathway that their identifiers have in BiGG, VMH, KEGG or MetaCyc, so a group may be only a fragment of its pathway.

1. Calcium / sodium antiporter (1:1)
   Calcium [cytosol] + Sodium [periplasm] ⇌ Sodium [cytosol] + Calcium [periplasm]
   Genes: WP_041567167.1

2. Chloride transport out via proton antiport (2:1) (periplasm)
   H+ [cytosol] + 2 Chloride [periplasm] → 2 Chloride [cytosol] + H+ [periplasm]

3. Cobalt (Co+2) transport out via proton antiport (periplasm)
   Co2+ [cytosol] + H+ [periplasm] → H+ [cytosol] + Co2+ [periplasm]
   Genes: WP_015361365.1

4. Cuprous Oxidase (Cu+1), EC 1.16.3
   4 Cu+ + 4 H+ + O2 → 4 Cu2+ + 2 H2O  (periplasm)
   Genes: WP_015361353.1

5. Copper transport in via permease (no H+)
   Cu2+ [periplasm] → Cu2+ [cytosol]

6. Iron (II) transport via ABC system (periplasm)
   ATP [cytosol] + H2O [cytosol] + Fe2+ [periplasm] → ADP [cytosol] + Fe2+ [cytosol] + H+ [cytosol] + Phosphate [cytosol]
   Genes: WP_015362647.1

7. Fe-enterobactin transport via ABC system (periplasm), EC 3.6.3.34
   ATP [cytosol] + H2O [cytosol] + Fe-enterobactin [periplasm] → ADP [cytosol] + Fe-enterobactin [cytosol] + H+ [cytosol] + Phosphate [cytosol]

8. Fe-enterobactin reduction (Fe(III)-unloading)
   2 Fe-enterobactin + Reduced riboflavin → 2 Enterochelin + 2 Fe2+ + 2 H+ + Riboflavin  (cytosol)

9. Enterochelin transport (secretion periplasm)
   Enterochelin [periplasm] + H+ [periplasm] → H+ [cytosol] + Enterochelin [extracellular space]

10. Ferroxidase, EC 1.16.3.1
   4 Fe2+ + 4 H+ + O2 → 4 Fe3+ + 2 H2O  (periplasm)
   Genes: WP_015361353.1

11. Ferrioxamine Fe III reduction and offloading
   Reduced riboflavin + 2 Ferrioxamine-G-fe → 2 Fe2+ + 2 H+ + Riboflavin + 2 Ferrioxamine-G  (cytosol)

12. Magnesium (Mg+2) ABC transporter (ubtake, periplasm), EC 3.6.3.2
   ATP [cytosol] + H2O [cytosol] + Magnesium [periplasm] → ADP [cytosol] + H+ [cytosol] + Magnesium [cytosol] + Phosphate [cytosol]
   Genes: WP_015362432.1

13. Manganese (Mn+2) transport out via proton antiport (periplasm)
   Mn2+ [cytosol] + H+ [periplasm] → H+ [cytosol] + Mn2+ [periplasm]
   Genes: WP_015361365.1

14. Sodium proton antiporter (H:NA is 1.5) (periplasm)
   2 Sodium [cytosol] + 3 H+ [periplasm] → 3 H+ [cytosol] + 2 Sodium [periplasm]
   Genes: WP_041567056.1

15. Sodium transport out via proton antiport (cytoplasm to periplasm)
   Sodium [cytosol] + H+ [periplasm] → H+ [cytosol] + Sodium [periplasm]
   Genes: WP_015361860.1 or WP_015362511.1

16. Ammonia reversible transport (periplasm)
   Ammonium [periplasm] ⇌ Ammonium [cytosol]
   Genes: none (spontaneous)

17. Nickle (Ni+2) transport out via proton antiport (periplasm)
   Nickel [cytosol] + H+ [periplasm] → H+ [cytosol] + Nickel [periplasm]
   Genes: WP_015361365.1

18. Nitrite transport in via proton symport, reversible (periplasm)
   H+ [periplasm] + Nitrite [periplasm] ⇌ H+ [cytosol] + Nitrite [cytosol]
   Genes: WP_015360726.1

19. O2 transport via diffusion (periplasm)
   O2 [periplasm] ⇌ O2 [cytosol]
   Genes: none (spontaneous)

20. Salmochelin S4 Fe III transport via ABC system periplasm
   ATP [cytosol] + H2O [cytosol] + Salmochelin-S4-Fe-III [periplasm] → ADP [cytosol] + H+ [cytosol] + Phosphate [cytosol] + Salmochelin-S4-Fe-III [cytosol]

21. Salmochelin S4 Fe III reduction Fe III unloading
   Reduced riboflavin + 2 Salmochelin-S4-Fe-III → 2 Fe2+ + 2 H+ + Riboflavin + 2 Salmochelin-S4  (cytosol)

22. Salmochelin S4 transport secretion periplasm
   H+ [periplasm] + Salmochelin-S4 [periplasm] → H+ [cytosol] + Salmochelin-S4 [extracellular space]

23. Sulfate transport in via proton symport (periplasm to cytoplasm)
   H+ [periplasm] + Sulfate [periplasm] → H+ [cytosol] + Sulfate [cytosol]

24. Cadmium (Cd+2) transport out via proton antiport (periplasm)
   Cadmium [cytosol] + H+ [periplasm] → H+ [cytosol] + Cadmium [periplasm]
   Genes: WP_015361365.1

25. Cadmium (+2) transport in via permease (no H+)
   Cadmium [periplasm] → Cadmium [cytosol]

26. Potassium transport in via proton symport (periplasm)
   H+ [periplasm] + Potassium [periplasm] → H+ [cytosol] + Potassium [cytosol]
   Genes: WP_015362475.1 or WP_052329263.1 or (WP_015362475.1 and WP_015362476.1)

27. Potassium transport out via proton antiport (periplasm)
   Potassium [cytosol] + H+ [periplasm] → H+ [cytosol] + Potassium [periplasm]
   Genes: WP_015362511.1

28. Zinc (Zn+2) ABC transporter, efflux (periplasm), EC 3.6.3.5
   ATP [cytosol] + H2O [cytosol] + Zinc [cytosol] → ADP [cytosol] + H+ [cytosol] + Phosphate [cytosol] + Zinc [periplasm]
   Genes: WP_015361366.1

29. Zinc transport in via permease (no H+)
   Zinc [periplasm] → Zinc [cytosol]

30. Zinc (Zn+2) transport out via proton antiport (periplasm)
   Zinc [cytosol] + H+ [periplasm] → H+ [cytosol] + Zinc [periplasm]
   Genes: WP_015361365.1

Subsystem: Inorganic Ion Transport and Metabolism